A KEGG organism pathway
Organism: Desulfobulbus oligotrophicus (Prokaryotes > Bacteria > Thermodesulfobacteriota > Desulfobulbus)
Genes are placed on KEGG's reference pathway by orthology. The organism may not use every step.

Genes:
  secY (HP555_07660): preprotein translocase subunit SecY [K03076]
  secE (HP555_07495): preprotein translocase subunit SecE [K03073]
  secG (HP555_01405): preprotein translocase subunit SecG [K03075]
  secD (HP555_06445): protein translocase subunit SecD [K12257]
  yajC (HP555_03930): preprotein translocase subunit YajC [K03210]
  yidC (HP555_05790): membrane protein insertase YidC [K03217]
  secA (HP555_08925): preprotein translocase subunit SecA [K03070; EC 7.4.2.8]
  secB (HP555_01185): protein-export chaperone SecB [K03071]
  ffh (HP555_13970): signal recognition particle protein [K03106; EC 3.6.5.4]
  ffs (HP555_09530): signal recognition particle sRNA small type [K01983]
  ftsY (HP555_13605): signal recognition particle-docking protein FtsY [K03110]
  tatA (HP555_08040): twin-arginine translocase TatA/TatE family subunit [K03116]
  HP555_08045: twin-arginine translocase TatA/TatE family subunit [K03116]
  HP555_08625: twin-arginine translocase TatA/TatE family subunit [K03117]
  tatC (HP555_00060): twin-arginine translocase subunit TatC [K03118]
  HP555_06330: twin-arginine translocase subunit TatC [K03118]
  tatC (HP555_08620): twin-arginine translocase subunit TatC [K03118]
  lepB (HP555_01360): signal peptidase I [K03100; EC 3.4.21.89]
  lepB (HP555_10735): signal peptidase I [K03100; EC 3.4.21.89]
  lspA (HP555_13980): signal peptidase II [K03101; EC 3.4.23.36]

Name of this pathway: Protein export - Desulfobulbus oligotrophicus
KEGG pathway dog03060
Class: Genetic Information Processing > Folding, sorting and degradation

The protein export is the active transport of proteins from the cytoplasm to the exterior of the cell, or to the periplasmic compartment in Gram-negative bacteria. The sec dependent pathway is the general protein export system that transports newly synthesized proteins into or across the cell membrane. The translocation channel is formed from a conserved trimeric membrane protein complex, called the Sec61/SecY complex. The twin-arginine translocation (Tat) pathway is another protein transport system that transports folded proteins in bacteria, archaea, and chloroplasts. Many Tat systems comprise three functionally different membrane proteins, TatA, TatB, and TatC, but TatA and TatE seem to have overlapping functions, with TatA having by far the more important role.
